Cell cycle organisation > mitosis and meiosis > meiotic recombination > meiotic crossover > FIGL1-FLIP meiotic crossover regulator complex
Triticum dicoccoides, MapMan bin assignment (PLAZA 5.0)

Identifier: 13.3.5.5.5
Parent bin: Cell cycle organisation > mitosis and meiosis > meiotic recombination > meiotic crossover
Child terms with annotated genes: Cell cycle organisation > mitosis and meiosis > meiotic recombination > meiotic crossover > FIGL1-FLIP meiotic crossover regulator complex > ATPase component FIGL1 (2); Cell cycle organisation > mitosis and meiosis > meiotic recombination > meiotic crossover > FIGL1-FLIP meiotic crossover regulator complex > component FLIP (2)

Cell cycle organisation > mitosis and meiosis > meiotic recombination > meiotic crossover > FIGL1-FLIP meiotic crossover regulator complex > ATPase component FIGL1 (2):
- LOC119300712 (ATPase family AAA domain-containing protein FIGL1-like)
- TRIDC5BG019320

Cell cycle organisation > mitosis and meiosis > meiotic recombination > meiotic crossover > FIGL1-FLIP meiotic crossover regulator complex > component FLIP (2):
LOC119287672, LOC119291745
